Thiamine diphosphate biosynthesis in Photorhabdus cinerea

Class: Cofactor biosynthesis. Proteins placed by automatic annotation (unreviewed entries).

Sub-pathway: thiamine phosphate from 4-amino-2-methyl-5-diphosphomethylpyrimidine and 4-methyl-5-(2-phosphoethyl)-thiazole
Step 1 of 1: thiamine phosphate synthase (EC 2.5.1.3). Genes: thiE (C5469_17705, A0A7X5TIG4)
  2-(2-carboxy-4-methylthiazol-5-yl)ethyl phosphate + 4-amino-2-methyl-5-(diphosphooxymethyl)pyrimidine + 2 H(+) = thiamine phosphate + CO2 + diphosphate [RHEA:47848]
  2-[(2R,5Z)-2-carboxy-4-methylthiazol-5(2H)-ylidene]ethyl phosphate + 4-amino-2-methyl-5-(diphosphooxymethyl)pyrimidine + 2 H(+) = thiamine phosphate + CO2 + diphosphate [RHEA:47844]
  4-methyl-5-(2-phosphooxyethyl)-thiazole + 4-amino-2-methyl-5-(diphosphooxymethyl)pyrimidine + H(+) = thiamine phosphate + diphosphate [RHEA:22328]

Sub-pathway: thiamine phosphate from thiamine
Step 1 of 1: thiamine kinase (EC 2.7.1.89). Genes: thiK (C5469_04400, A0A7X5QBQ5)
  thiamine + ATP = thiamine phosphate + ADP + H(+) [RHEA:12012]

Sub-pathway: thiamine diphosphate from thiamine phosphate
Step 1 of 1: thiamine-phosphate kinase (EC 2.7.4.16). Genes: thiL (C5469_10880, A0A7X5QEF1)
  thiamine phosphate + ATP = thiamine diphosphate + ADP [RHEA:15913]

Not placed at a step:
Member: tRNA uracil 4-sulfurtransferase (EC 2.8.1.4). Genes: thiI (C5469_10855, A0A7X5QE29)
  [ThiI sulfur-carrier protein]-S-sulfanyl-L-cysteine + a uridine in tRNA + 2 reduced [2Fe-2S]-[ferredoxin] + ATP + H(+) = [ThiI sulfur-carrier protein]-L-cysteine + a 4-thiouridine in tRNA + 2 oxidized [2Fe-2S]-[ferredoxin] + AMP + diphosphate [RHEA:24176]
  [ThiS sulfur-carrier protein]-C-terminal Gly-Gly-AMP + S-sulfanyl-L-cysteinyl-[cysteine desulfurase] + AH2 = [ThiS sulfur-carrier protein]-C-terminal-Gly-aminoethanethioate + L-cysteinyl-[cysteine desulfurase] + A + AMP + 2 H(+) [RHEA:43340]
Member: phosphomethylpyrimidine synthase (EC 4.1.99.17). Genes: thiC (C5469_17710, A0A7X5QGA1)
  5-amino-1-(5-phospho-beta-D-ribosyl)imidazole + S-adenosyl-L-methionine = 4-amino-2-methyl-5-(phosphooxymethyl)pyrimidine + CO + 5'-deoxyadenosine + formate + L-methionine + 3 H(+) [RHEA:24840]
Member: thiazole synthase (EC 2.8.1.10). Genes: thiG (C5469_03015, A0A7X5QB95), thiG (C5469_17690, A0A7X5TJE6)
  [ThiS sulfur-carrier protein]-C-terminal-Gly-aminoethanethioate + 2-iminoacetate + 1-deoxy-D-xylulose 5-phosphate = [ThiS sulfur-carrier protein]-C-terminal Gly-Gly + 2-[(2R,5Z)-2-carboxy-4-methylthiazol-5(2H)-ylidene]ethyl phosphate + 2 H2O + H(+) [RHEA:26297]
Other members. Genes: thiD (C5469_04235, A0A7X5TG00)
